Selenocysteinyl-tRNA(Sec) biosynthesis in Atrichornis clamosus

Class: Aminoacyl-tRNA biosynthesis. Proteins placed by automatic annotation (unreviewed entries).

Sub-pathway: selenocysteinyl-tRNA(Sec) from L-seryl-tRNA(Sec) (archaeal/eukaryal route)
Step 2 of 2: O-phospho-L-seryl-tRNA(Sec):L-selenocysteinyl-tRNA synthase (EC 2.9.1.2). Genes: Sepsecs (ATRCLA_R04139, A0A852P886)
  O-phospho-L-seryl-tRNA(Sec) + selenophosphate + H2O = L-selenocysteinyl-tRNA(Sec) + 2 phosphate [RHEA:25041]
